IMP biosynthesis via salvage pathway in Bifidobacterium canis

Class: Purine metabolism. Proteins placed by automatic annotation (unreviewed entries).

Sub-pathway: IMP from hypoxanthine
Step 1 of 1: hypoxanthine phosphoribosyltransferase (EC 2.4.2.8). Genes: GSD1FS_1874 (A0A7K1J7G5)
  GMP + diphosphate = guanine + 5-phospho-alpha-D-ribose 1-diphosphate [RHEA:25424]
  IMP + diphosphate = hypoxanthine + 5-phospho-alpha-D-ribose 1-diphosphate [RHEA:17973]
